Dimethylallyl diphosphate biosynthesis in Porphyromonas circumdentaria

Class: Isoprenoid biosynthesis. Proteins placed by automatic annotation (unreviewed entries).

Sub-pathway: dimethylallyl diphosphate from (2E)-4-hydroxy-3-methylbutenyl diphosphate
Step 1 of 1: 4-hydroxy-3-methylbut-2-enyl diphosphate reductase (EC 1.17.7.4). Genes: ispH (SAMN02745171_01337, A0A1T4P565)
  isopentenyl diphosphate + 2 oxidized [2Fe-2S]-[ferredoxin] + H2O = (2E)-4-hydroxy-3-methylbut-2-enyl diphosphate + 2 reduced [2Fe-2S]-[ferredoxin] + 2 H(+) [RHEA:24488]
  dimethylallyl diphosphate + 2 oxidized [2Fe-2S]-[ferredoxin] + H2O = (2E)-4-hydroxy-3-methylbut-2-enyl diphosphate + 2 reduced [2Fe-2S]-[ferredoxin] + 2 H(+) [RHEA:24825]
